Organism: Pedobacter frigoris. Proteins placed by automatic annotation (unreviewed entries).

Sub-pathway: S-adenosyl-L-methionine from L-methionine
Step 1 of 1: methionine adenosyltransferase (EC 2.5.1.6). Genes: metK (FA047_15480, A0A4V5NYS1)
  L-methionine + ATP + H2O = S-adenosyl-L-methionine + phosphate + diphosphate [RHEA:21080]

Pathway: S-adenosyl-L-methionine biosynthesis (amino-acid biosynthesis) in Pedobacter frigoris.
